698961.3 (emmamglass/Gardnerella_Pangenome): Exchange and demand reactions
Organism: Gardnerella bretellae
45 reactions.

Boundary reactions, cytosol, leaves the system: Biomass.

Boundary reactions, extracellular, both ways: Mn2+; 4MOP; K+; TPP; ps_BS; Na+; Ca2+; Dethiobiotin; L-Histidine; 3MOP; Cl-; Co3+; FADH2; Mg; Tetrathionate; Fe2+; H+; methymenaquinol 7; O2; Phosphate; L-Alanine; L-Arginine; L-Asparagine; L-Aspartate; L-Cysteine; L-Glutamine; L-Glutamate; Glycine; L-Isoleucine; L-Leucine; L-Lysine; L-Methionine; L-Phenylalanine; L-Proline; L-Serine; L-Threonine; L-Tryptophan; L-Tyrosine; L-Valine; D-Glucose; Co2+; N2; Histidine; Nitrite.